CTP biosynthesis via salvage pathway in Clostridium collagenovorans DSM 3089

Class: Pyrimidine metabolism. Proteins placed by automatic annotation (unreviewed entries).

Sub-pathway: CTP from cytidine
Step 1 of 3: uridine/cytidine kinase (EC 2.7.1.48). Genes: udk (SAMN02745196_00253, A0A1M5SPN1)
  uridine + ATP = UMP + ADP + H(+) [RHEA:16825]
  cytidine + ATP = CMP + ADP + H(+) [RHEA:24674]
